PD-L1 expression and PD-1 checkpoint pathway in cancer - Sturnira hondurensis
KEGG pathway shon05235
Organism: Sturnira hondurensis (Eukaryotes > Animals > Mammals > Chiroptera)
Derived from the reference map by orthology, which does not show that the pathway is active here.
Class: Human Diseases > Cancer: overview

[Interactions and regulation (reference wiring, genes placed by orthology)]
- HIF1A induces expression of CD274.
- EGF activates EGFR.
- EGFR activates HRAS/KRAS/NRAS and PIK3CD group (PIK3CD, PIK3CB, PIK3R2, PIK3R3, PIK3R1, 118995662 [PIK3CA_B_D]).
- PIK3CD group activates Phosphatidylinositol-3,4,5-trisphosphate.
- Phosphatidylinositol-3,4,5-trisphosphate activates AKT2/AKT1/AKT3.
- AKT2/AKT1/AKT3 activates CHUK/IKBKB/IKBKG by phosphorylation.
- AKT2/AKT1/AKT3 indirectly activates MTOR.
- MTOR activates RPS6KB2/RPS6KB1 by phosphorylation.
- CHUK/IKBKB/IKBKG phosphorylates NFKBIB/NFKBIA/NFKBIE.
- NFKBIB/NFKBIA/NFKBIE dissociates from NFKB1/RELA.
- NFKB1/RELA induces expression of CD274.
- HRAS/KRAS/NRAS activates RAF1.
- RAF1 activates MAP2K1/MAP2K2 by phosphorylation.
- MAP2K1/MAP2K2 activates MAPK3/MAPK1 by phosphorylation.
- MAPK3/MAPK1 activates FOS/JUN.
- FOS/JUN induces expression of CD274.
- EML4/119001399 [ALK] activates HRAS/KRAS/NRAS and PIK3CD group.
- PTEN has lost its interaction with Phosphatidylinositol-3,4,5-trisphosphate.
- IFNG activates IFNGR1/IFNGR2.
- IFNGR1/IFNGR2 activates HRAS/KRAS/NRAS, PIK3CD group and JAK1.
- JAK1 activates STAT1/STAT3 by phosphorylation.
- STAT1/STAT3 induces expression of CD274.
- TLR2/TLR4/118989412 [TLR9] activates TIRAP and the complex of TICAM1 + TICAM2.
- TIRAP indirectly activates TRAF6.
- TRAF6 indirectly activates MAP2K1/MAP2K2.
- MAPK3/MAPK1 activates NFATC1/NFATC2/NFATC3.
- NFATC1/NFATC2/NFATC3 induces expression of CD274.
- The complex of TICAM1 + TICAM2 indirectly activates CHUK/IKBKB/IKBKG.
- NFKB1/RELA dissociates from NFKBIB/NFKBIA/NFKBIE.
- CD274 activates PDCD1/118992166 [PDCD1].
- PDCD1/118992166 [PDCD1] binds PTPN6/PTPN11.
- PTPN6/PTPN11 indirectly induces expression of BATF3/BATF/BATF2.
- PTPN6/PTPN11 indirectly inhibits CSNK2A2/CSNK2A1/CSNK2B.
- PTPN6/PTPN11 inhibits PRKCQ.
- PTPN6/PTPN11 inhibits PIK3CD group, ZAP70 and MAPK3/MAPK1 by dephosphorylation.
- CSNK2A2/CSNK2A1/CSNK2B inhibits PTEN.
- PTEN inhibits Phosphatidylinositol-3,4,5-trisphosphate by dephosphorylation.
- AKT2/AKT1/AKT3 activates JUN.
- JUN activates FOS/JUN.
- PRKCQ activates NFKB1/RELA.
- MAPK3/MAPK1 activates FOS/JUN by phosphorylation.
- CD4 binds LCK.
- LCK activates ZAP70 by phosphorylation.
- The complex of 118995118 [TRAV] + CD247 indirectly activates PIK3CD group.
- The complex of 118995118 [TRAV] + CD247 activates MAP3K3.
- MAP3K3 activates MAP2K3 and MAP2K6 by phosphorylation.
- MAP2K6 activates MAPK12 group (MAPK12, MAPK11, MAPK13, MAPK14) by phosphorylation.
- MAP2K3 activates MAPK12 group by phosphorylation.
- Calcium cation activates PPP3CC group (PPP3CC, PPP3CA, PPP3CB, PPP3R2, PPP3R1) and RASGRP1.
- PPP3CC group activates NFATC2/NFATC1/NFATC3 by dephosphorylation.
- RASGRP1 activates HRAS/KRAS/NRAS.
- CD28 activates PIK3CD group and PRKCQ.
- PLCG1 activates D-myo-Inositol 1,4,5-trisphosphate and Diacylglycerol.
- Diacylglycerol activates RASGRP1.

[Genes]
- PIK3CD (118986375): phosphatidylinositol 4,5-bisphosphate 3-kinase catalytic subunit delta isoform isoform X1 [K00922; EC 2.7.1.153]
- 118995662: phosphatidylinositol-4,5-bisphosphate 3-kinase catalytic subunit alpha/beta/delta [K00922; EC 2.7.1.153]
- PIK3CB (118997522): phosphatidylinositol 4,5-bisphosphate 3-kinase catalytic subunit beta isoform isoform X1 [K00922; EC 2.7.1.153]
- PTEN (118988011): phosphatidylinositol 3,4,5-trisphosphate 3-phosphatase and dual-specificity protein phosphatase PTEN [K01110; EC 3.1.3.16, 3.1.3.48, 3.1.3.67]
- PLCG1 (118985484): 1-phosphatidylinositol 4,5-bisphosphate phosphodiesterase gamma-1 isoform X1 [K01116; EC 3.1.4.11]
- NFKB1 (118979949): nuclear factor NF-kappa-B p105 subunit isoform X1 [K02580]
- NFKBIB (118976327): NF-kappa-B inhibitor beta [K02581]
- PIK3R2 (118975178): phosphatidylinositol 3-kinase regulatory subunit beta [K02649]
- PIK3R3 (118982454): phosphatidylinositol 3-kinase regulatory subunit gamma isoform X1 [K02649]
- PIK3R1 (118998595): phosphatidylinositol 3-kinase regulatory subunit alpha isoform X1 [K02649]
- HRAS (118982230): GTPase HRas isoform X1 [K02833]
- CSNK2A2 (118983920): casein kinase II subunit alpha' [K03097; EC 2.7.11.1]
- CSNK2A1 (118985586): casein kinase II subunit alpha isoform X1 [K03097; EC 2.7.11.1]
- CSNK2B (118987575): casein kinase II subunit beta [K03115]
- TRAF6 (118983180): TNF receptor-associated factor 6 [K03175; EC 2.3.2.27]
- PPP3CC (118975194): serine/threonine-protein phosphatase 2B catalytic subunit gamma isoform isoform X1 [K04348; EC 3.1.3.16]
- PPP3CA (118979951): serine/threonine-protein phosphatase 2B catalytic subunit alpha isoform isoform X1 [K04348; EC 3.1.3.16]
- PPP3CB (118993481): serine/threonine-protein phosphatase 2B catalytic subunit beta isoform isoform X1 [K04348; EC 3.1.3.16]
- RASGRP1 (118993611): RAS guanyl-releasing protein 1 [K04350]
- EGF (118977074): pro-epidermal growth factor isoform X1 [K04357]
- EGFR (118983507): epidermal growth factor receptor isoform X1 [K04361; EC 2.7.10.1]
- RAF1 (118990300): RAF proto-oncogene serine/threonine-protein kinase [K04366; EC 2.7.11.1]
- MAP2K1 (118992336): dual specificity mitogen-activated protein kinase kinase 1 [K04368; EC 2.7.12.2]
- MAP2K2 (118984505): dual specificity mitogen-activated protein kinase kinase 2 isoform X1 [K04369; EC 2.7.12.2]
- MAPK3 (119000423): mitogen-activated protein kinase 3 [K04371; EC 2.7.11.24]
- MAPK1 (119001903): mitogen-activated protein kinase 1 [K04371; EC 2.7.11.24]
- FOS (118976823): proto-oncogene c-Fos [K04379]
- MAP3K3 (119003525): mitogen-activated protein kinase kinase kinase 3 [K04421; EC 2.7.11.25]
- MAP2K3 (119002731): dual specificity mitogen-activated protein kinase kinase 3 isoform X1 [K04432; EC 2.7.12.2]
- MAP2K6 (119003578): dual specificity mitogen-activated protein kinase kinase 6 isoform X1 [K04433; EC 2.7.12.2]
- MAPK12 (118988883): mitogen-activated protein kinase 12 [K04441; EC 2.7.11.24]
- MAPK11 (118988898): mitogen-activated protein kinase 11 isoform X1 [K04441; EC 2.7.11.24]
- MAPK13 (118998971): mitogen-activated protein kinase 13 [K04441; EC 2.7.11.24]
- MAPK14 (118998973): mitogen-activated protein kinase 14 isoform X1 [K04441; EC 2.7.11.24]
- NFATC1 (118979809): nuclear factor of activated T-cells, cytoplasmic 1 [K04446]
- JUN (118984936): transcription factor AP-1 [K04448]
- AKT2 (118988089): RAC-beta serine/threonine-protein kinase [K04456; EC 2.7.11.1]
- AKT1 (118988441): RAC-alpha serine/threonine-protein kinase [K04456; EC 2.7.11.1]
- AKT3 (119003271): RAC-gamma serine/threonine-protein kinase [K04456; EC 2.7.11.1]
- CHUK (118999523): inhibitor of nuclear factor kappa-B kinase subunit alpha isoform X1 [K04467; EC 2.7.11.10]
- IFNG (118989641): interferon gamma [K04687]
- RPS6KB2 (118991818): ribosomal protein S6 kinase beta-2 [K04688; EC 2.7.11.1]
- RPS6KB1 (119003484): ribosomal protein S6 kinase beta-1 isoform X1 [K04688; EC 2.7.11.1]
- STAT3 (118978208): signal transducer and activator of transcription 3 isoform X1 [K04692]
- NFKBIA (118993928): NF-kappa-B inhibitor alpha [K04734]
- RELA (118991736): transcription factor p65 [K04735]
- 119001399: ALK tyrosine kinase receptor-like [K05119; EC 2.7.10.1]
- IFNGR1 (118986670): interferon gamma receptor 1 isoform X1 [K05132]
- IFNGR2 (119000289): interferon gamma receptor 2 [K05133]
- TIRAP (118981479): toll-interleukin 1 receptor (TIR) domain-containing adaptor protein [K05403]
- TICAM2 (118977496): TRIF-related adaptor molecule [K05409]
- PTPN6 (119002403): tyrosine-protein phosphatase non-receptor type 6 isoform X1 [K05697; EC 3.1.3.48]
- TICAM1 (118984530): toll-like receptor adapter molecule 1 [K05842]
- LCK (118997726): tyrosine-protein kinase Lck [K05856; EC 2.7.10.2]
- NFKBIE (118992175): NF-kappa-B inhibitor epsilon isoform X1 [K05872]
- PPP3R2 (118979747): calcineurin subunit B type 2 [K06268]
- PPP3R1 (118988459): calcineurin subunit B type 1 isoform X1 [K06268]
- CD3D (118994764): T-cell surface glycoprotein CD3 delta chain isoform X1 [K06450]
- CD3E (118994765): T-cell surface glycoprotein CD3 epsilon chain [K06451]
- CD3G (118994762): T-cell surface glycoprotein CD3 gamma chain [K06452]
- CD247 (118979262): T-cell surface glycoprotein CD3 zeta chain isoform X1 [K06453]
- CD4 (119002350): T-cell surface glycoprotein CD4 [K06454]
- CD28 (118985206): CD28 antigen [K06470]
- 118992166: programmed cell death protein 1 [K06744]
- PDCD1 (119003088): programmed cell death protein 1 [K06744]
- CD274 (118980041): programmed cell death 1 ligand 1 [K06745]
- MTOR (118986352): serine/threonine-protein kinase mTOR [K07203; EC 2.7.11.1]
- IKBKB (118993207): inhibitor of nuclear factor kappa-B kinase subunit beta isoform X1 [K07209; EC 2.7.11.10]
- IKBKG (118994325): NF-kappa-B essential modulator isoform X1 [K07210]
- PTPN11 (118991117): tyrosine-protein phosphatase non-receptor type 11 isoform X1 [K07293; EC 3.1.3.48]
- ZAP70 (118992968): tyrosine-protein kinase ZAP-70 [K07360; EC 2.7.10.2]
- KRAS (118978497): GTPase KRas isoform X1 [K07827]
- NRAS (118981977): GTPase NRas [K07828]
- HIF1A (118976966): hypoxia-inducible factor 1-alpha [K08268]
- BATF3 (118974216): ATF-like basic leucine zipper transcriptional factor [K09034]
- BATF (118976834): ATF-like basic leucine zipper transcriptional factor [K09034]
- BATF2 (118991699): ATF-like basic leucine zipper transcriptional factor [K09034]
- TLR2 (118995387): toll-like receptor 2 isoform X1 [K10159]
- TLR4 (118995970): toll-like receptor 4 [K10160]
- 118989412: toll-like receptor 9 [K10161]
- 118995118: uncharacterized protein LOC118995118 [K10784]
- JAK1 (118985040): tyrosine-protein kinase JAK1 [K11217; EC 2.7.10.2]
- STAT1 (118985299): signal transducer and activator of transcription 1-alpha/beta isoform X1 [K11220]
- EML4 (119001215): LOW QUALITY PROTEIN: echinoderm microtubule-associated protein-like 4 [K15420]
- NFATC2 (118996504): nuclear factor of activated T-cells, cytoplasmic 2 isoform X1 [K17332]
- NFATC3 (118983825): nuclear factor of activated T-cells, cytoplasmic 3 isoform X1 [K17333]
- PRKCQ (119000834): protein kinase C theta type isoform X1 [K18052; EC 2.7.11.13]
